Nicotinate and nicotinamide metabolism - Anopheles coustani
KEGG pathway acos00760
Organism: Anopheles coustani (Eukaryotes > Animals > Insects > Diptera)
Genes are placed on KEGG's reference pathway by orthology. The organism may not use every step.
Only part of this genome's gene assignments is listed here.
Class: Metabolism > Metabolism of cofactors and vitamins

Reactions:
* Nicotinate D-ribonucleotide <=> Deamino-NAD+. ATP + Nicotinate D-ribonucleotide <=> Diphosphate + Deamino-NAD+ (R03005, EC 2.7.7.1, 2.7.7.18). Catalysed by nicotinamide mononucleotide adenylyltransferase: Nmnat (131262892).
* Deamino-NAD+ => NAD+. ATP + Deamino-NAD+ + L-Glutamine + H2O <=> AMP + Diphosphate + NAD+ + L-Glutamate (R00257, EC 6.3.5.1). Catalysed by NAD+ synthase (glutamine-hydrolysing): Nadsyn (131269716).
* Nicotinate D-ribonucleotide <=> Nicotinate. Nicotinate D-ribonucleotide + Diphosphate + ADP + Orthophosphate <=> Nicotinate + 5-Phospho-alpha-D-ribose 1-diphosphate + ATP + H2O + H+ (R01724, EC 6.3.4.21). Catalysed by nicotinate phosphoribosyltransferase: 131267794.
* NAD+ => Nicotinamide. NAD+ + H2O <=> Nicotinamide + ADP-ribose (R00102, EC 3.2.2.6). Catalysed by NAD(+) hydrolase SARM1: Sarm (131266729).
* Nicotinamide D-ribonucleotide <=> NAD+. ATP + Nicotinamide D-ribonucleotide <=> Diphosphate + NAD+ (R00137, EC 2.7.7.1, 2.7.7.18). Catalysed by nicotinamide mononucleotide adenylyltransferase: Nmnat.
* NAD+ => Nicotinamide. NAD+ + Histone N6-acetyl-L-lysine + H2O <=> Nicotinamide + Histone-L-lysine + O-Acetyl-ADP-ribose + H+ (R10633, EC 2.3.1.286). Catalysed by NAD-dependent protein deacetylase sirtuin 2: 131261392; NAD-dependent protein deacetylase/lipoamidase sirtuin 4: Sirt4 (131272845); NAD-dependent protein deacetylase sirtuin 6: Sirt6 (131260378).
* NAD+ => Nicotinamide. NAD+ + Protein N6-acetyl-L-lysine + H2O <=> Nicotinamide + Protein lysine + O-Acetyl-ADP-ribose + H+ (R10634, EC 2.3.1.286). Catalysed by NAD-dependent protein deacetylase sirtuin 2: 131261392; NAD-dependent protein deacetylase/lipoamidase sirtuin 4: Sirt4; NAD-dependent protein deacetylase sirtuin 6: Sirt6.
* NAD+ <=> NADP+. NADPH + NAD+ + H+ <=> NADP+ + NADH + H+ (R13176, EC 7.1.1.1). Catalysed by proton-translocating NAD(P)+ transhydrogenase: 131260741.
